Uterine natural killer cells and progesterone, estrogen, and chorionic gonadotropin
Organism: Canis familiaris. WikiPathways WP5569.
This pathway was inferred from Homo sapiens pathway WP5569.gpml (WP5569_r140808) with a 88.0% conversion rate.
Classified as: natural killer cell; cytokine mediated signaling pathway; Jak-Stat signaling pathway; immune response pathway; immune system disease; extravillous trophoblast; endothelial cell; chemokine mediated signaling pathway; integrin mediated signaling pathway

Immunometabolism at maternal-fetal interface: interactions between the hormones progesterone (P4), estrogen (estradiol, E2), and human chorionic gonadotropin (hCG) and uterine natural killer cells (uNK). This model represents the secretory phase of the menstrual cycle and first trimester period of pregnancy for these interactions.

How the pathway is wired (the order is not curated; it follows the arrows of the diagram):
1. IL15 [endometrial stromal cell] stimulates Nk cell proliferation and differentiation (PMID 34681751)
2. Nk-cell -> Nk-cell (PMID 36681283, 16107277)
3. Progesterone stimulates SELL (PMID 36681283, 16107277)
4. SELL binds ITGA4 [lymph node] (PMID 36681283, 16107277)
5. ITGA4 [lymph node] stimulates (CX3CL1, CCL3, CCL8, CCL4, CCL2, CCL7, CCL5, CXCL8) (PMID 16136782, 16107277)
6. (CX3CL1, CCL3, CCL8, CCL4, CCL2, CCL7, CCL5, CXCL8) stimulates Nk cell chemotaxis into endometrium (PMID 16136782)
7. PGR [endometrial stromal cell] stimulates (CX3CL1, CXCL10, CXCL8, CCL2) (PMID 34426671)
8. PGR [endometrial stromal cell] stimulates IL15 [endometrial stromal cell] (PMID 34681751)
9. PGR [endometrial stromal cell] stimulates CXCL12 [extracellular region]
10. (CX3CL1, CXCL10, CXCL8, CCL2) stimulates Local uNk cell proliferation & differentiation (PMID 34426671)
11. IL15 [endometrial stromal cell] stimulates Local uNk cell proliferation & differentiation
12. IL15 [endometrial stromal cell] binds IL2RG:IL2RB:IL15RA complex (PMID 34681751)
13. IL2RG:IL2RB:IL15RA complex stimulates GAB3 [uNk-cell] (PMID 34681751)
14. GAB3 [uNk-cell] stimulates (MAPK11, MAPK3, MAP2K4) (PMID 34681751)
15. (MAPK11, MAPK3, MAP2K4) stimulates Anti-inflammatory (PMID 34681751)
16. CXCL12 [extracellular region] stimulates Local uNk cell proliferation & differentiation (PMID 25820695)
17. CXCL12 [extracellular region] binds CXCR4 [uNk-cell] (PMID 25820695)
18. Progesterone stimulates (IL15, CXCL10, CXCL8, IL6, CXCL11) (PMID 34681751, 36681283, 39603954, 16136782, 18396783, 34512661)
19. Progesterone binds PGR (PMID 34681751, 12620484)
20. Progesterone binds NR3C1 [uNk-cell] (PMID 22380541, 28874155, 34512661)
21. Progesterone stimulates HLA-G (PMID 25870595, 30619262, 34512661)
22. Progesterone stimulates PIBF1 (PMID 30619262)
23. (IL15, CXCL10, CXCL8, IL6, CXCL11) stimulates Trophoblast invasion (PMID 36681283, 39603954, 34681751, 16136782, 34512661)
24. PGR stimulates VEGFA [endometrial stromal cell]
25. VEGFA [endometrial stromal cell] stimulates Angiogenesis & uNK cell homing
26. NR3C1 [uNk-cell] -| (IFNG, CD69) (PMID 22380541, 28874155)
27. (IFNG, CD69) stimulates Anti-inflammatory
28. HLA-G binds KIR2DL4 (PMID 25870595, 34512661)
29. KIR2DL4 stimulates (IL6, CXCL8, TNF) (PMID 25870595)
30. (IL6, CXCL8, TNF) stimulates Spiral artery remodeling (PMID 25870595)
31. PIBF1 stimulates (IL3, IL10, IL4) (PMID 30619262)
32. SELL [Nk-cell] binds VCAM1 (PMID 16136782)
33. SELL [Nk-cell] binds ITGA4 (PMID 16136782, 16107277)
34. SELL [Nk-cell] binds MADCAM1 (PMID 16136782)
35. Estrogen binds ESR2 (PMID 25820695)
36. ESR2 stimulates CXCR4 [uNk-cell] (PMID 25820695)
37. ESR2 stimulates CCL2 [uNk-cell] (PMID 25820695, 34512661)
38. CCL2 [uNk-cell] stimulates VEGFA [endometrial stromal cell] (PMID 25820695)
39. INSL3 (JAK3):JAK1:IL2RG:IL2RB:IL15RA complex catalyses (STAT5A, STAT5B) (PMID 33815365)
40. (STAT5A, STAT5B) stimulates (BCL2, MCL1, VEGFA) (PMID 33815365)
41. JAK1 [uNk-cell] binds IL15RA [uNk-cell] (PMID 33815365)
42. JAK1 [uNk-cell] binds IL2RB [uNk-cell] (PMID 33815365)
43. Estradiol binds ESR2 [endometrial stromal cell] (PMID 15557169)
44. ESR2 [endometrial stromal cell] stimulates (CXCL11, CXCL10) (PMID 15557169)
45. (CXCL11, CXCL10) binds CXCR3 (PMID 15557169)
46. CXCR3 stimulates Nk cell chemotaxis into endometrium (PMID 15557169, 16107277)
47. INSL3 (JAK3) [uNk-cell] binds IL2RG [uNk-cell] (PMID 33815365)
48. Progesterone binds PGR [endometrial stromal cell] (PMID 15557169)
49. PGR [endometrial stromal cell] stimulates (CXCL11, CXCL10) (PMID 15557169, 16136782)
50. extracellular region stimulates Anti-inflammatory (PMID 30619262)
51. VEGFA [extracellular region] stimulates Spiral artery remodeling
52. Progesterone binds PGR [endometrial stromal cell] (PMID 34681751)
53. NCR1 [uNk-cell] stimulates Unknown hormone interaction
54. NCR3 [uNk-cell] stimulates Unknown hormone interaction
55. NKp44 [uNk-cell] stimulates Unknown hormone interaction
56. hCG binds MRC1 [uNk-cell] (PMID 31921157)
57. MRC1 [uNk-cell] stimulates (ANGPT1, ANGPT2, VEGFA) (PMID 31921157)
58. (ANGPT1, ANGPT2, VEGFA) stimulates Spiral artery remodeling (PMID 31921157)
59. Nk-cell -> eNk-cell (PMID 35720413)
60. Nk-cell -> uNk1-cell (PMID 35720413)
61. Nk-cell -> uNk2-cell (PMID 35720413)
62. Nk-cell -> uNK3-cell (PMID 35720413)

Also drawn, without a connecting line: GATA2 [endometrial stromal cell]

Members (50): BCL2, MAPK11, CX3CL1, CXCL12, CCL3, CCL8, MAPK3, GAB3, JAK3, STAT5A, CCL4, MAP2K4, ANGPT1, JAK1, ANGPT2, CXCR4, MRC1, CXCL10, CXCL8, VEGFA, ESR2, CCL2, IL3, IL6, IL15, CXCL11, PGR, NCR3, NR3C1, NKp44, NCR1, IFNG, CD69, ITGA4, CCL7, CCL5, SELL, CXCR3, GATA2, TNF, PIBF1, IL10, IL4, STAT5B, MCL1, IL2RG, IL2RB, IL15RA, MADCAM1, VCAM1

Compounds: Estradiol, Progesterone, Estrogen, hCG

Diagram labels: First trimester period (decidualization); Nk-cell; Circulating peripheral Nk-cells; Endometrium; Blastocyst; Lymph node; Nk cell chemotaxis into endometrium; Endothelial cell; EVT; EVT cells; Endometrial cell; Endometrial stromal cell; RECRUITMENT; Transmigration of Nk-cell; MIGRATION; Cell survival; uNk-cell; Nucleus; PROLIFERATION; DIFFERENTIATION; Main subgroup of uNk-cell (55%)
Notes on components:
- NR3C1: Glucocorticoid receptor
References:
- Qu X et al. (2008) Osteopontin expression in human decidua is associated with decidual natural killer cells recruitment and regulated by progesterone. In Vivo. PMID 18396783
- Xie M et al. (2022) Uterine Natural Killer Cells: A Rising Star in Human Pregnancy Regulation. Front Immunol. PMID 35720413
- Schumacher A et al. (2019) Human Chorionic Gonadotropin-Mediated Immune Responses That Facilitate Embryo Implantation and Placentation. Front Immunol. PMID 31921157
- Zhou J et al. (2025) Cytokine modulation and immunoregulation of uterine NK cells in pregnancy disorders. Cytokine Growth Factor Rev. PMID 39603954
- van den Heuvel MJ et al. (2005) Trafficking of circulating pro-NK cells to the decidualizing uterus: regulatory mechanisms in the mouse and human. Immunol Invest. PMID 16136782
- Wang X et al. (2021) Transcription Factors Associated With IL-15 Cytokine Signaling During NK Cell Development. Front Immunol. PMID 33815365
- Gibson DA et al. (2015) Estrogen-dependent regulation of human uterine natural killer cells promotes vascular remodelling via secretion of CCL2. Hum Reprod. PMID 25820695
- Motomura K et al. (2023) The effects of progesterone on immune cellular function at the maternal-fetal interface and in maternal circulation. J Steroid Biochem Mol Biol. PMID 36681283
- Wang F et al. (2021) Biology and pathology of the uterine microenvironment and its natural killer cells. Cell Mol Immunol. PMID 34426671
- Zhang X et al. (2021) Role of Decidual Natural Killer Cells in Human Pregnancy and Related Pregnancy Complications. Front Immunol. PMID 34512661
- Sentman CL et al. (2004) Recruitment of uterine NK cells: induction of CXC chemokine ligands 10 and 11 in human endometrium by estradiol and progesterone. J Immunol. PMID 15557169
- Gong H et al. (2017) The regulation of ovary and conceptus on the uterine natural killer cells during early pregnancy. Reprod Biol Endocrinol. PMID 28874155
- Gordon SM (2021) Interleukin-15 in Outcomes of Pregnancy. Int J Mol Sci. PMID 34681751
- Szekeres-Bartho J et al. (2018) The Role of Extracellular Vesicles and PIBF in Embryo-Maternal Immune-Interactions. Front Immunol. PMID 30619262
- Kitaya K et al. (2003) Effect of female sex steroids on human endometrial CD16neg CD56bright natural killer cells. Fertil Steril. PMID 12620484
- Guo W et al. (2012) Glucocorticoid receptor mediates the effect of progesterone on uterine natural killer cells. Am J Reprod Immunol. PMID 22380541
- Gregori S et al. (2015) HLA-G Orchestrates the Early Interaction of Human Trophoblasts with the Maternal Niche. Front Immunol. PMID 25870595
- van den Heuvel M et al. . PMID 16107277